# Protein homeostasis > protein quality control > ER Quality Control (ERQC) machinery > BiP chaperone system > co-chaperone (ERdj3a)

Organism: Zea mays
Source: MapMan bin assignment (MapMan store resource 537)

Genes assigned to this bin (3):
- LOC100383011 (uncharacterized LOC100383011)
- LOC103625854 (probable glucuronosyltransferase Os01g0926700)
- Zm00001d014460

Identifier: 19.1.1.2.2
Parent bin: Protein homeostasis > protein quality control > ER Quality Control (ERQC) machinery > BiP chaperone system
